KBase model GCF_000013705.1: Citrate cycle (TCA cycle)
Organism: Methylobacillus flagellatus KT
7 reactions and 6 genes.
The model file names no subsystems; reactions are grouped by the subsystem or pathway that their identifiers have in BiGG, VMH, KEGG or MetaCyc, so a group may be only a fragment of its pathway.

reaction | equation | compartment | EC | gene rule | PMID
Succinate:CoA ligase (ADP-forming) | ATP + CoA + Succinate ⇌ ADP + Phosphate + Succinyl-CoA | cytosol | 6.2.1.5 | MFLA_RS09655 and MFLA_RS09650 | -
(S)-malate hydro-lyase (fumarate-forming) | L-Malate ⇌ H2O + Fumarate | cytosol | 4.2.1.2 | MFLA_RS09800 | -
Isocitrate:NADP+ oxidoreductase (decarboxylating) | NADP + Isocitrate ⇌ NADPH + H+ + Oxalosuccinate | cytosol | 1.1.1.42 | MFLA_RS10945 | -
oxalosuccinate carboxy-lyase (2-oxoglutarate-forming) | H+ + Oxalosuccinate → CO2 + 2-Oxoglutarate | cytosol | 1.1.1.42, 4.1.1.- | MFLA_RS10945 | -
isocitrate hydro-lyase (cis-aconitate-forming) | Isocitrate ⇌ H2O + cis-Aconitate | cytosol | 4.2.1.3 | MFLA_RS09300 | -
citrate hydro-lyase (cis-aconitate-forming) | Citrate ⇌ H2O + cis-Aconitate | cytosol | 4.2.1.3, 4.2.1.4 | MFLA_RS09300 | -
acetyl-CoA:oxaloacetate C-acetyltransferase (thioester-hydrolysing) | H2O + Acetyl-CoA + Oxaloacetate → CoA + H+ + Citrate | cytosol | 2.3.3.1, 2.3.3.16, 2.3.3.3 | MFLA_RS00300 | -